Pathway: Toluene degradation - Dickeya aquatica
KEGG pathway daq00623
Organism: Dickeya aquatica (Prokaryotes > Bacteria > Enterobacteria > Dickeya)
Projected from a reference pathway through KEGG orthologs, so not all of it need apply to this organism.
Class: Metabolism > Xenobiotics biodegradation and metabolism

Reactions:
* 3-Chloro-2-methyldienelactone => 3-Chloro-2-methylmaleylacetate. 3-Chloro-2-methyldienelactone + H2O <=> 3-Chloro-2-methylmaleylacetate (R09220, EC 3.1.1.45). Catalysed by carboxymethylenebutenolidase: ysgA (DAQ1742_00244).
* 2-Chloro-5-methyl-cis-dienelactone => 2-Chloro-5-methylmaleylacetate. 2-Chloro-5-methyl-cis-dienelactone + H2O <=> 2-Chloro-5-methylmaleylacetate (R09222, EC 3.1.1.45). Catalysed by carboxymethylenebutenolidase: ysgA.

Compounds on the reference map, across all species:
Succinyl-CoA; 4-Hydroxybenzoate; Benzoate; 3,4-Dihydroxybenzoate; Benzaldehyde; Benzoyl-CoA; Benzyl alcohol; 3-Hydroxybenzoate; 4-Hydroxybenzaldehyde; Toluene; 3-Cresol; 4-Cresol; o-Cresol; 4-Sulfobenzoate; 2,3-Dihydroxytoluene; 3-Hydroxybenzaldehyde; 3-Hydroxybenzyl alcohol; 3-Methyl-cis,cis-hexadienedioate; 3-Methylmuconolactone; 4-Methylmuconolactone; Toluene-cis-dihydrodiol; Toluene-4-sulfonate; 4-Sulfobenzyl alcohol; 4-Sulfobenzaldehyde; 4-Methylcatechol; Benzylsuccinate; Benzylsuccinyl-CoA; E-Phenylitaconyl-CoA; (2S)-[(R)-Hydroxy(phenyl)methyl]succinyl-CoA; (S)-2-Benzoylsuccinyl-CoA; 2,4-Dimethylphenol; 2,4-Dichlorotoluene; 4,6-Dichloro-3-methyl-cis-1,2-dihydroxycyclohexa-3,5-diene; 4,6-Dichloro-3-methylcatechol; 3,5-Dichloro-2-methylmuconate; 2-Chloro-5-methyl-cis-dienelactone; 2-Chloro-5-methylmaleylacetate; 5-Methylmaleylacetate; 2-Methyl-3-oxoadipate; 3,5-Dichloro-2-methylmuconolactone; 3-Chloro-2-methyldienelactone; 3-Chloro-2-methylmaleylacetate; 4-Methyl-3-oxoadipate-enol-lactone; 4-Methyl-3-oxoadipate; 4-Hydroxy-3-methylbenzaldehyde; 4-Hydroxy-3-methylbenzoate; 4-Hydroxyisophthalate

Related pathways:
* Benzoate degradation; Xylene degradation
